One subsystem of EMBL GEMs Terriglobus roseus GAS232, a genome-scale metabolic model of Terriglobus roseus GAS232: 59 reactions and 28 genes.
The model file names no subsystems; reactions are grouped by the subsystem or pathway that their identifiers have in BiGG, VMH, KEGG or MetaCyc, so a group may be only a fragment of its pathway.

- H+ [extracellular space] + 2-Phosphoglycolate [extracellular space] ⇌ 2-Phosphoglycolate [cytosol] + H+ [cytosol]. 2 Phosphoglycolate transport inout via proton symport, no gene assigned.
- 4-Hydroxy-L-threonine [extracellular space] ⇌ 4-Hydroxy-L-threonine [periplasm]. 4-hydroxy-L-threonine transport, encoded by WP_083347013.1.
- L-Arabinose [extracellular space] + H+ [extracellular space] ⇌ L-Arabinose [cytosol] + H+ [cytosol]. L-arabinose transport via proton symport, encoded by WP_083346796.1.
- L-Aspartate [extracellular space] + H+ [extracellular space] ⇌ L-Aspartate [cytosol] + H+ [cytosol]. L aspartate reversible transport via proton symport, encoded by WP_083347071.1.
- Cadmium [cytosol] + H+ [extracellular space] + Potassium [extracellular space] → H+ [cytosol] + Potassium [cytosol] + Cadmium [extracellular space]. Cadminum transport out via antiport, encoded by WP_083346196.1.
- ATP [cytosol] + H2O [cytosol] + Choline [extracellular space] → ADP [cytosol] + Choline [cytosol] + H+ [cytosol] + Phosphate [cytosol]. Choline transport via ABC system, encoded by WP_083344931.1 and WP_083344932.1 and WP_083344933.1.
- ATP [cytosol] + H2O [cytosol] + Choline sulfate [extracellular space] → ADP [cytosol] + H+ [cytosol] + Phosphate [cytosol] + Choline sulfate [cytosol]. Choline sulfate transport in via ABC system, no gene assigned.
- Citrate [extracellular space] + H+ [extracellular space] + Nickel [extracellular space] → Citrate [cytosol] + H+ [cytosol] + Nickel [cytosol]. Citrate transport in via Ni complex, no gene assigned.
- ATP [cytosol] + Cu2+ [cytosol] + H2O [cytosol] → ADP [cytosol] + H+ [cytosol] + Phosphate [cytosol] + Cu2+ [extracellular space]. Copper export via ATPase (EC 3.6.3.4), encoded by WP_083345058.1.
- Cys-Gly [extracellular space] + H+ [extracellular space] → Cys-Gly [cytosol] + H+ [cytosol]. Cys Gly transport in via symport, no gene assigned.
- Cytidine [extracellular space] + H+ [extracellular space] → Cytidine [cytosol] + H+ [cytosol]. Cytidine transport in via proton symport, encoded by WP_083343458.1.
- Dodecanoate (n-C12:0) [periplasm] + H+ [periplasm] → Dodecanoate (n-C12:0) [cytosol] + H+ [cytosol]. Dodecanoate transport via proton symport, no gene assigned.
- H+ [extracellular space] + Dextrin [extracellular space] → H+ [cytosol] + Dextrin [cytosol]. Dextrin transport in via proton symport, no gene assigned.
- 1-deoxy-D-xylulose [extracellular space] ⇌ 1-deoxy-D-xylulose [periplasm]. 1-deoxy-d-xyluose transport, encoded by WP_083347013.1.
- Ethanolamine [extracellular space] + H+ [extracellular space] → Ethanolamine [cytosol] + H+ [cytosol]. Ethanolamine transport inout via proton symport, encoded by WP_083345176.1.
- ATP [cytosol] + H2O [cytosol] + Fe2+ [extracellular space] → ADP [cytosol] + Fe2+ [cytosol] + H+ [cytosol] + Phosphate [cytosol]. Iron (II) transport via ABC system, encoded by WP_083346465.1.
- D-Galactonate [extracellular space] + H+ [extracellular space] ⇌ D-Galactonate [cytosol] + H+ [cytosol]. D-galactonate transport via proton symport, reversible, encoded by WP_083346370.1.
- H+ [extracellular space] + D Galactarate [extracellular space] → H+ [cytosol] + D Galactarate [cytosol]. Galactarate transport in via proton symport, encoded by WP_083346541.1.
- D-Galactose [extracellular space] + H+ [extracellular space] → D-Galactose [cytosol] + H+ [cytosol]. D galactose transport in via proton symport, encoded by WP_047491574.1 or WP_083346796.1.
- D-Galacturonate [extracellular space] + H+ [extracellular space] ⇌ D-Galacturonate [cytosol] + H+ [cytosol]. D-galacturonate transport via proton symport, reversible, encoded by WP_083346290.1 or WP_083346370.1.
- D-Glucuronate [extracellular space] + H+ [extracellular space] ⇌ D-Glucuronate [cytosol] + H+ [cytosol]. D-glucuronate transport via proton symport, reversible, encoded by WP_083346290.1 or WP_083346370.1.
- ATP [cytosol] + H2O [cytosol] + Beta-1,3/1,4-glucan (Barley, n=6, Glc beta1->3,4 Glc) [extracellular space] → ADP [cytosol] + H+ [cytosol] + Phosphate [cytosol] + Beta-1,3/1,4-glucan (Barley, n=6, Glc beta1->3,4 Glc) [cytosol]. Glucan transport via ATP transporter, no gene assigned.
- ATP [cytosol] + H2O [cytosol] + Beta-1,3/1,4-glucan (Barley, n=4, Glc beta1->3,4 Glc) [extracellular space] → ADP [cytosol] + H+ [cytosol] + Phosphate [cytosol] + Beta-1,3/1,4-glucan (Barley, n=4, Glc beta1->3,4 Glc) [cytosol]. Glucan transport via ATP transporter, no gene assigned.
- L-Glutamate [extracellular space] + H+ [extracellular space] ⇌ L-Glutamate [cytosol] + H+ [cytosol]. L glutamate transport via proton symport  reversible, encoded by WP_083347071.1.
- L-Glutamate [extracellular space] + Sodium [extracellular space] → L-Glutamate [cytosol] + Sodium [cytosol]. Na+/glutamate symport, encoded by WP_083347071.1.
- Glycine betaine [extracellular space] + H+ [extracellular space] ⇌ Glycine betaine [cytosol] + H+ [cytosol]. Glycine betaine transport via proton symport, reversible, no gene assigned.
- Glycerol [extracellular space] → Glycerol [cytosol]. Glycerol transport via uniport (facilitated diffusion), encoded by WP_083346217.1.
- Carbonic acid [extracellular space] ⇌ Carbonic acid [cytosol]. H2CO3TP, no gene assigned.
- H+ [periplasm] + Hexadecanoate (n-C16:0) [periplasm] → H+ [cytosol] + Hexadecanoate (n-C16:0) [cytosol]. Hexadecanoate transport via proton symport, no gene assigned.
- ATP [cytosol] + H2O [cytosol] + Hexanesulfonate [extracellular space] → ADP [cytosol] + H+ [cytosol] + Phosphate [cytosol] + Hexanesulfonate [cytosol]. Hexanesulfonate transport via ABC system, no gene assigned.
- H+ [extracellular space] + 4-Hydroxyphenylacetate [extracellular space] ⇌ H+ [cytosol] + 4-Hydroxyphenylacetate [cytosol]. Ydroxyphenylacetate transport in via proton symporter, encoded by WP_083343843.1.
- ATP [cytosol] + H2O [cytosol] + Potassium [extracellular space] → ADP [cytosol] + H+ [cytosol] + Potassium [cytosol] + Phosphate [cytosol]. Potassium ABC transporter (EC 3.6.3.12), encoded by WP_083344057.1 and WP_083344058.1 and WP_083344059.1.
- ATP [cytosol] + H2O [cytosol] + Laminaribiose [extracellular space] → ADP [cytosol] + H+ [cytosol] + Phosphate [cytosol] + Laminaribiose [cytosol]. Laminoribiose transport via ABC-transporter, no gene assigned.
- ATP [cytosol] + H2O [cytosol] + Maltoheptaose [extracellular space] → ADP [cytosol] + H+ [cytosol] + Maltoheptaose [cytosol] + Phosphate [cytosol]. MALTHPabc, no gene assigned.
- Magnesium [extracellular space] → Magnesium [cytosol]. Magnesium transport in/out via permease (no H+), encoded by WP_083344325.1.
- H+ [extracellular space] + Mn2+ [extracellular space] → H+ [cytosol] + Mn2+ [cytosol]. Manganese transport in via proton symport, encoded by WP_083344329.1 or WP_083345864.1.
- H+ [extracellular space] + Nitrate [extracellular space] → H+ [cytosol] + Nitrate [cytosol]. Nitrate transport in via proton symport, encoded by WP_083344826.1.
- H+ [periplasm] + Undecaprenyl diphosphate galactose-rhamnose-mannose-abequose-acetyl [cytosol] → H+ [cytosol] + Undecaprenyl diphosphate galactose-rhamnose-mannose-abequose-acetyl [periplasm]. O-antigen unit (O5) translocase, no gene assigned.
- Undecaprenyl diphosphate galactose-rhamnose-mannose-abequose-acetyl [periplasm] → Undecaprenyl diphosphate galactose-rhamnose-mannose-abequose-acetyl [extracellular space]. O-antigen unit (O5) translocase, no gene assigned.
- H+ [periplasm] + Octadecanoate (n-C18:0) [periplasm] → H+ [cytosol] + Octadecanoate (n-C18:0) [cytosol]. Octadecanoate transport via proton symport, no gene assigned.
- H+ [periplasm] + Octadecenoate (n-C18:1) [periplasm] → H+ [cytosol] + Octadecenoate (n-C18:1) [cytosol]. Octadecenoate transport via proton symport, no gene assigned.
- ATP [cytosol] + H2O [cytosol] + Phosphate [extracellular space] → ADP [cytosol] + H+ [cytosol] + 2 Phosphate [cytosol]. Phosphate transport via ABC system (EC 3.6.3.27), encoded by WP_083344434.1.
- H+ [extracellular space] + Raffinose [extracellular space] → H+ [cytosol] + Raffinose [cytosol]. Raffinose transport in via proton symport, no gene assigned.
- H+ [extracellular space] + Shikimate [extracellular space] ⇌ H+ [cytosol] + Shikimate [cytosol]. SKMt2, encoded by WP_083346777.1.
- H+ [extracellular space] + Sulfate [extracellular space] → H+ [cytosol] + Sulfate [cytosol]. Sulfate transport in via proton symport, encoded by WP_083345984.1 or WP_083346075.1.
- Sulfur [extracellular space] ⇌ Sulfur [cytosol]. Sulfur diffusion, spontaneous (no gene).
- Phosphoenolpyruvate [cytosol] + Sucrose [extracellular space] → Pyruvate [cytosol] + Sucrose 6-phosphate [cytosol]. Sucrose transport via PEP:Pyr PTS, no gene assigned.
- Succinate [cytosol] + L-tartrate [extracellular space] ⇌ L-tartrate [cytosol] + Succinate [extracellular space]. Tartrate/succinate antiporter, encoded by WP_083343843.1.
- H+ [extracellular space] + Thymidine [extracellular space] → H+ [cytosol] + Thymidine [cytosol]. Thymidine transport in via proton symport, encoded by WP_083343458.1.
- H+ [periplasm] + Tetradecanoate (n-C14:0) [periplasm] → H+ [cytosol] + Tetradecanoate (n-C14:0) [cytosol]. Tetradecanoate transport via proton symport, no gene assigned.
- H+ [extracellular space] + Urate [extracellular space] ⇌ H+ [cytosol] + Urate [cytosol]. Urate permease, no gene assigned.
- ATP [cytosol] + H2O [cytosol] + Xylotriose [extracellular space] → ADP [cytosol] + H+ [cytosol] + Phosphate [cytosol] + Xylotriose [cytosol]. Xylotriose ABC transport, no gene assigned.
- ATP [cytosol] + H2O [cytosol] + Xylan (4 backbone units, 1 glcur side chain) [extracellular space] → ADP [cytosol] + H+ [cytosol] + Phosphate [cytosol] + Xylan (4 backbone units, 1 glcur side chain) [cytosol]. Oligo-xylan ABC transport, no gene assigned.
- ATP [cytosol] + H2O [cytosol] + Xylobiose [extracellular space] → ADP [cytosol] + H+ [cytosol] + Phosphate [cytosol] + Xylobiose [cytosol]. Xylobiose ABC transport, no gene assigned.
- H+ [extracellular space] + D-Xylose [extracellular space] → H+ [cytosol] + D-Xylose [cytosol]. D-xylose transport in via proton symport, encoded by WP_083346796.1.
- Calcium [cytosol] + H+ [extracellular space] ⇌ H+ [cytosol] + Calcium [extracellular space]. Calcium transport inout via proton antiporter, no gene assigned.
- Calcium [extracellular space] + Citrate [extracellular space] + H+ [extracellular space] → Calcium [cytosol] + Citrate [cytosol] + H+ [cytosol]. Citrate transport in via Ca complex, no gene assigned.
- Citrate [extracellular space] + H+ [extracellular space] + Zinc [extracellular space] → Citrate [cytosol] + H+ [cytosol] + Zinc [cytosol]. Citrate transport in via Zn complex, no gene assigned.
- Zinc [cytosol] + H+ [extracellular space] + Potassium [extracellular space] → H+ [cytosol] + Potassium [cytosol] + Zinc [extracellular space]. Zinc transport out via antiport, encoded by WP_083346196.1.

Subsystem: Transport